Pathway: Starch and sucrose metabolism - Azoarcus olearius BH72
KEGG pathway azo00500
Organism: Azoarcus olearius BH72 (Prokaryotes > Bacteria > Betaproteobacteria > Azoarcus)
Derived from the reference map by orthology, which does not show that the pathway is active here.
Class: Metabolism > Carbohydrate metabolism

## Trehalose biosynthesis, D-glucose-1P => trehalose (module M00565, complete in this genome)
1. D-Glucose 1-phosphate => ADP-glucose. ATP + D-Glucose 1-phosphate <=> Diphosphate + ADP-glucose (R00948, EC 2.7.7.27). Catalysed by glucose-1-phosphate adenylyltransferase: glgC (azo1797).
2. ADP-glucose => Amylose. ADP-glucose + Amylose <=> ADP + Amylose (R02421, EC 2.4.1.21). Catalysed by starch synthase: glgA (azo1801).
3. Amylose <=> Starch (R02110, EC 2.4.1.18). Catalysed by 1,4-alpha-glucan branching enzyme: glgB1 (azo1725), glgB2 (azo1796).
4. Starch => Maltodextrin. Starch + n H2O <=> (n+1) Maltodextrin (R11261, EC 3.2.1.68). Catalysed by isoamylase: glgX (azo1794).
5. Maltodextrin <=> 1-alpha-D-[(1->4)-alpha-D-Glucosyl](n-1)-alpha-D-glucopyranoside (R01824, EC 5.4.99.15). Catalysed by (1->4)-alpha-D-glucan 1-alpha-D-glucosylmutase: azo1799.
6. 1-alpha-D-[(1->4)-alpha-D-Glucosyl](n-1)-alpha-D-glucopyranoside => alpha,alpha-Trehalose. 1-alpha-D-[(1->4)-alpha-D-Glucosyl](n-1)-alpha-D-glucopyranoside + H2O <=> alpha,alpha-Trehalose + Maltodextrin (R11256, EC 3.2.1.141). Catalysed by maltooligosyltrehalose trehalohydrolase: treZ (azo1798).

## Further reactions
* D-Glucose 1-phosphate => UDP-glucose. UTP + D-Glucose 1-phosphate <=> Diphosphate + UDP-glucose (R00289, EC 2.7.7.9). Catalysed by UTP--glucose-1-phosphate uridylyltransferase: galU (azo2000); UTP---glucose-1-phosphate uridylyltransferase: azo2231.
* Starch => D-Glucose 1-phosphate. Starch + Orthophosphate <=> Amylose + D-Glucose 1-phosphate (R02111, EC 2.4.1.1). Catalysed by 4-alpha-glucanotransferase: azo1799.
* D-Glucose 1-phosphate <=> D-Glucose 6-phosphate (R08639, EC 5.4.2.2). Catalysed by phosphomannomutase / phosphoglucomutase: pgm (azo2778).
* D-Glucose => D-Glucose 6-phosphate. ATP + D-Glucose <=> ADP + D-Glucose 6-phosphate (R00299, EC 2.7.1.2). Catalysed by glucokinase: glk1 (azo1800), glk2 (azo2313).
* D-Glucose 6-phosphate <=> D-Fructose 6-phosphate (R00771, EC 5.3.1.9). Catalysed by glucose-6-phosphate isomerase: pgi (azo1519).
* alpha-Maltose 1-phosphate => Amylose. alpha-Maltose 1-phosphate + Amylose(n) <=> Orthophosphate + Amylose(n+2) (R09994, EC 2.4.99.16). Catalysed by starch synthase (maltosyl-transferring): pep1 (azo1726).
* Cellulose => Cellodextrin. Cellulose + H2O <=> Cellulose + Cellodextrin (R11307, EC 3.2.1.4). Catalysed by endoglucanase: eglA (azo2236).
* Cellodextrin <=> Cellobiose (R11308, EC 3.2.1.4). Catalysed by endoglucanase: eglA.
* Starch <=> Dextrin + Maltose (R02112, EC 3.2.1.1). Catalysed by maltose alpha-D-glucosyltransferase / alpha-amylase: treS (azo1727).
* Maltose => D-Glucose. Maltose + H2O <=> 2 D-Glucose (R00028, EC 3.2.1.20). Catalysed by alpha-glucosidase: palZ (azo2310).
* Maltose <=> alpha,alpha-Trehalose (R01557, EC 5.4.99.16). Catalysed by maltose alpha-D-glucosyltransferase / alpha-amylase: treS.
* Maltose => D-Glucose + Amylose. Amylose + n D-Glucose <=> n Maltose (R05196, EC 2.4.1.25). Catalysed by 4-alpha-glucanotransferase: azo1799.
* Maltodextrin => Maltose. Maltodextrin + H2O <=> Maltose (R11262, EC 3.2.1.1). Catalysed by maltose alpha-D-glucosyltransferase / alpha-amylase: treS.
* Sucrose => D-Glucose + D-Fructose. Sucrose + H2O <=> D-Fructose + D-Glucose (R00801, EC 3.2.1.20). Catalysed by alpha-glucosidase: palZ.
* 1,3-beta-D-Glucan => D-Glucose. 1,3-beta-D-Glucan + H2O <=> D-Glucose + 1,3-beta-D-Glucan (R00308, EC 3.2.1.58). Catalysed by glucan 1,3-beta-glucosidase: spr1 (azo2311).

## Modules complete in this genome
* Trehalose biosynthesis, D-glucose-1P => trehalose (M00565)
* Glycogen biosynthesis, glucose-1P => glycogen/starch (M00854)
